Organism: Cryptobacterium curtum DSM 15641. Proteins placed by automatic annotation (unreviewed entries).

Member: preQ1 synthase (EC 1.7.1.13). Genes: queF (Ccur_12670, C7ML01)
  7-aminomethyl-7-carbaguanine + 2 NADP(+) = 7-cyano-7-carbaguanine + 2 NADPH + 3 H(+) [RHEA:13409]
Member: tRNA-guanosine(34) preQ1 transglycosylase (EC 2.4.2.29). Genes: tgt (Ccur_12610, C7MKZ5)
  7-aminomethyl-7-carbaguanine + guanosine(34) in tRNA = 7-aminomethyl-7-carbaguanosine(34) in tRNA + guanine [RHEA:24104]
Member: S-adenosylmethionine:tRNA ribosyltransferase-isomerase (EC 2.4.99.17). Genes: queA (Ccur_12640, C7MKZ8)
  7-aminomethyl-7-carbaguanosine(34) in tRNA + S-adenosyl-L-methionine = epoxyqueuosine(34) in tRNA + adenine + L-methionine + 2 H(+) [RHEA:32155]
Member: epoxyqueuosine reductase (EC 1.17.99.6). Genes: queH (Ccur_12630, C7MKZ7)
  epoxyqueuosine(34) in tRNA + AH2 = queuosine(34) in tRNA + A + H2O [RHEA:32159]

Pathway: tRNA-queuosine biosynthesis (trna modification) in Cryptobacterium curtum DSM 15641.
